Peptidoglycan biosynthesis in Sulfuritalea hydrogenivorans sk43H

Class: Cell wall biogenesis. Proteins placed by automatic annotation (unreviewed entries).

Member: D-alanine--D-alanine ligase (EC 6.3.2.4). Genes: ddl (SUTH_03070, W0SM50)
  2 D-alanine + ATP = D-alanyl-D-alanine + ADP + phosphate + H(+) [RHEA:11224]
Member: UDP-N-acetylmuramate dehydrogenase (EC 1.3.1.98). Genes: murB (SUTH_03071, W0SHI8)
  UDP-N-acetyl-alpha-D-muramate + NADP(+) = UDP-N-acetyl-3-O-(1-carboxyvinyl)-alpha-D-glucosamine + NADPH + H(+) [RHEA:12248]
Member: glutamate racemase (EC 5.1.1.3). Genes: murI (SUTH_02311, W0SGD7)
  L-glutamate = D-glutamate [RHEA:12813]
Member: UDP-N-acetylmuramoyl-L-alanine--D-glutamate ligase (EC 6.3.2.9). Genes: murD (SUTH_03075, W0SM51)
  UDP-N-acetyl-alpha-D-muramoyl-L-alanine + D-glutamate + ATP = UDP-N-acetyl-alpha-D-muramoyl-L-alanyl-D-glutamate + ADP + phosphate + H(+) [RHEA:16429]
Member: UDP-N-acetylglucosamine 1-carboxyvinyltransferase (EC 2.5.1.7). Genes: murA (SUTH_02849, W0SLH0)
  phosphoenolpyruvate + UDP-N-acetyl-alpha-D-glucosamine = UDP-N-acetyl-3-O-(1-carboxyvinyl)-alpha-D-glucosamine + phosphate [RHEA:18681]
Member: UDP-N-acetylmuramate--L-alanine ligase (EC 6.3.2.8). Genes: murC (SUTH_03072, W0SJP5)
  UDP-N-acetyl-alpha-D-muramate + L-alanine + ATP = UDP-N-acetyl-alpha-D-muramoyl-L-alanine + ADP + phosphate + H(+) [RHEA:23372]
Member: UDP-N-acetylmuramoyl-L-alanyl-D-glutamate--2,6-diaminopimelate ligase (EC 6.3.2.13). Genes: murE (SUTH_03078, W0SJK0)
  UDP-N-acetyl-alpha-D-muramoyl-L-alanyl-D-glutamate + meso-2,6-diaminopimelate + ATP = UDP-N-acetyl-alpha-D-muramoyl-L-alanyl-gamma-D-glutamyl-meso-2,6-diaminopimelate + ADP + phosphate + H(+) [RHEA:23676]
Member: peptidoglycan glycosyltransferase (EC 2.4.99.28). Genes: mrdB (SUTH_00237, W0SA15), SUTH_00584 (W0SFC3), mtgA (SUTH_03414, W0SIA5), ftsW (SUTH_03074, W0SIT4), SUTH_03262 (W0SJZ4)
  [GlcNAc-(1->4)-Mur2Ac(oyl-L-Ala-gamma-D-Glu-L-Lys-D-Ala-D-Ala)](n)-di-trans,octa-cis-undecaprenyl diphosphate + beta-D-GlcNAc-(1->4)-Mur2Ac(oyl-L-Ala-gamma-D-Glu-L-Lys-D-Ala-D-Ala)-di-trans,octa-cis-undecaprenyl diphosphate = [GlcNAc-(1->4)-Mur2Ac(oyl-L-Ala-gamma-D-Glu-L-Lys-D-Ala-D-Ala)](n+1)-di-trans,octa-cis-undecaprenyl diphosphate + di-trans,octa-cis-undecaprenyl diphosphate + H(+) [RHEA:23708]
Member: UDP-N-acetylmuramoyl-tripeptide--D-alanyl-D-alanine ligase (EC 6.3.2.10). Genes: murF (SUTH_03077, W0SJP8)
  D-alanyl-D-alanine + UDP-N-acetyl-alpha-D-muramoyl-L-alanyl-gamma-D-glutamyl-meso-2,6-diaminopimelate + ATP = UDP-N-acetyl-alpha-D-muramoyl-L-alanyl-gamma-D-glutamyl-meso-2,6-diaminopimeloyl-D-alanyl-D-alanine + ADP + phosphate + H(+) [RHEA:28374]
Member: phospho-N-acetylmuramoyl-pentapeptide-transferase (EC 2.7.8.13). Genes: mraY (SUTH_03076, W0SHJ1)
  UDP-N-acetyl-alpha-D-muramoyl-L-alanyl-gamma-D-glutamyl-meso-2,6-diaminopimeloyl-D-alanyl-D-alanine + di-trans,octa-cis-undecaprenyl phosphate = di-trans,octa-cis-undecaprenyl diphospho-N-acetyl-alpha-D-muramoyl-L-alanyl-D-glutamyl-meso-2,6-diaminopimeloyl-D-alanyl-D-alanine + UMP [RHEA:28386]
Member: undecaprenyldiphospho-muramoylpentapeptide beta-N-acetylglucosaminyltransferase (EC 2.4.1.227). Genes: murG (SUTH_03073, W0SJJ9)
  di-trans,octa-cis-undecaprenyl diphospho-N-acetyl-alpha-D-muramoyl-L-alanyl-D-glutamyl-meso-2,6-diaminopimeloyl-D-alanyl-D-alanine + UDP-N-acetyl-alpha-D-glucosamine = di-trans,octa-cis-undecaprenyl diphospho-[N-acetyl-alpha-D-glucosaminyl-(1->4)]-N-acetyl-alpha-D-muramoyl-L-alanyl-D-glutamyl-meso-2,6-diaminopimeloyl-D-alanyl-D-alanine + UDP + H(+) [RHEA:31227]
Other members. Genes: SUTH_00239 (W0SAM4), mviN (SUTH_01110, W0SDR2), mrdA (SUTH_00236, W0SE81), SUTH_01315 (W0SEB2), SUTH_01855 (W0SFA7), ftsI (SUTH_03079, W0SIT7)
